Organism: Homo sapiens

Components:
- YLPM1 (YLP motif-containing protein 1, UniProt P49750)
- RBM6 (RNA-binding protein 6, UniProt P78332)
- RBM3 (RNA-binding protein 3, UniProt P98179)
- KHDRBS1 (KH domain-containing, RNA-binding, signal transduction-associated protein 1, UniProt Q07666)
- ZNF638 (Zinc finger protein 638, UniProt Q14966)
- SAFB (Scaffold attachment factor B1, UniProt Q15424)
- CCDC70 (Coiled-coil domain-containing protein 70, UniProt Q6NSX1)
- RBM12B (RNA-binding protein 12B, UniProt Q8IXT5)
- PPHLN1 (Periphilin-1, UniProt Q8NEY8)
- DDX17 (Probable ATP-dependent RNA helicase DDX17, UniProt Q92841)
- RBMXL1 (RNA binding motif protein, X-linked-like-1, UniProt Q96E39)
- NCOA5 (Nuclear receptor coactivator 5, UniProt Q9HCD5)
- SLTM (SAFB-like transcription modulator, UniProt Q9NWH9)
- KLF13 (Krueppel-like factor 13, UniProt Q9Y2Y9)

hu.MAP: huMAP3_09895.1
Evidence: machine learning method evidence used in automatic assertion (ECO:0008004)

Complex: Predicted complex CCDC70-DDX17-KHDRBS1-KLF13 and others
Complex Portal accession: CPX-20488